MapMan bin: Protein homeostasis > proteolysis > protease inhibitor activities
Species: Fragaria vesca
Database: MapMan bin assignment (PLAZA 5.0)
Identifier: 19.4.6
Parent bin: Protein homeostasis > proteolysis
Child terms with annotated genes: Protein homeostasis > proteolysis > protease inhibitor activities > Serpin protease inhibitor (25); Protein homeostasis > proteolysis > protease inhibitor activities > Kunitz protease inhibitor (4); Protein homeostasis > proteolysis > protease inhibitor activities > PR6 protease inhibitor (8); Protein homeostasis > proteolysis > protease inhibitor activities > Cystatin protease inhibitor (8)

Protein homeostasis > proteolysis > protease inhibitor activities > Serpin protease inhibitor (25):
FvH4_1g21510 FvH4_1g24600 FvH4_1g24640 FvH4_2g15000 FvH4_2g40700 FvH4_3g03700 FvH4_3g03710 FvH4_3g09790 FvH4_3g09810 FvH4_3g09811 FvH4_3g23720 FvH4_3g32870 FvH4_3g32890 FvH4_3g37550 FvH4_3g37560 FvH4_5g01890 FvH4_5g10280 FvH4_5g21100 FvH4_5g21110 FvH4_5g21330 FvH4_5g21331 FvH4_5g21520 FvH4_5g21540 FvH4_5g21970 FvH4_6g01280

Protein homeostasis > proteolysis > protease inhibitor activities > Kunitz protease inhibitor (4):
FvH4_3g17480, FvH4_3g17790, FvH4_5g18500, FvH4_5g18510

Protein homeostasis > proteolysis > protease inhibitor activities > PR6 protease inhibitor (8):
FvH4_1g16190, FvH4_4g02840, FvH4_4g02850, FvH4_4g02860, FvH4_4g02870, FvH4_4g02880, FvH4_4g02930, FvH4_4g02940

Protein homeostasis > proteolysis > protease inhibitor activities > Cystatin protease inhibitor (8):
FvH4_4g30060, FvH4_3g07950, FvH4_3g08020, FvH4_4g12780, FvH4_3g00830, FvH4_4g30070, FvH4_7g04180, FvH4_7g04140
